Protein biosynthesis > ribosome biogenesis > small ribosomal subunit (SSU) > SSU proteome > component RPSa
Solanum tuberosum, MapMan bin assignment (PLAZA 5.0)

Identifier: 17.1.3.1.1
Parent bin: Protein biosynthesis > ribosome biogenesis > small ribosomal subunit (SSU) > SSU proteome

Genes assigned to this bin (2):
- LOC102601481 (40S ribosomal protein SA-like)
- LOC102601057 (40S ribosomal protein SA-like)
